Acute myeloid leukemia - Rousettus aegyptiacus (Egyptian rousette)
KEGG pathway ray05221
Organism: Rousettus aegyptiacus (Egyptian rousette) (Eukaryotes > Animals > Mammals > Chiroptera)
The steps and any description are KEGG's general ones. This genome's genes are matched to them by orthology.
Class: Human Diseases > Cancer: specific types

Acute myeloid leukemia (AML) is a disease that is characterized by uncontrolled proliferation of clonal neoplastic cells and accumulation in the bone marrow of blasts with an impaired differentiation program. AML accounts for approximately 80% of all adult leukemias and remains the most common cause of leukemia death. Two major types of genetic events have been described that are crucial for leukemic transformation. A proposed necessary first event is disordered cell growth and upregulation of cell survival genes. The most common of these activating events were observed in the RTK Flt3, in N-Ras and K-Ras, in Kit, and sporadically in other RTKs. Alterations in myeloid transcription factors governing hematopoietic differentiation provide second necessary event for leukemogenesis. Transcription factor fusion proteins such as AML-ETO, PML-RARalpha or PLZF-RARalpha block myeloid cell differentiation by repressing target genes. In other cases, the transcription factors themselves are mutated.

Interactions and regulation (reference wiring, genes placed by orthology)
KIT activates PIK3CB group (PIK3CB, PIK3CA, PIK3CD, PIK3R1, PIK3R2, 107517899 [PIK3R1_2_3]), GRB2 and STAT3/STAT5B/107513821 [STAT5A].
GRB2 activates SOS2/SOS1.
SOS2/SOS1 activates HRAS/KRAS/NRAS.
HRAS/KRAS/NRAS activates PIK3CB group and BRAF/RAF1/ARAF.
PIK3CB group is linked to AKT1/AKT3/AKT2 via Phosphatidylinositol-3,4,5-trisphosphate.
AKT1/AKT3/AKT2 activates CHUK/IKBKB/IKBKG and MTOR by phosphorylation.
AKT1/AKT3/AKT2 inhibits BAD by phosphorylation.
CHUK/IKBKB/IKBKG acts indirectly on NFKB1/RELA.
MTOR activates RPS6KB2/RPS6KB1.
MTOR inhibits EIF4EBP1.
BRAF/RAF1/ARAF activates MAP2K1/MAP2K2 by phosphorylation.
MAP2K1/MAP2K2 activates MAPK1/MAPK3 by phosphorylation.
STAT3/STAT5B/107513821 [STAT5A] induces expression of PIM1 and PIM2.
FLT3 activates PIK3CB group, GRB2 and STAT3/STAT5B/107513821 [STAT5A].
FLT3 inhibits CEBPA and SPI1.
SPI1 has lost its interaction with CD14, ITGAM and FCGR1A.
CEBPA has lost its interaction with PER2.
NRAS activates PIK3CB group and BRAF/RAF1/ARAF.
KRAS activates PIK3CB group and BRAF/RAF1/ARAF.
RUNX1 has lost its interaction with CSF1R, MPO and CSF2.
RUNX1/RUNX1T1 inhibits CEBPA and SPI1.
RUNX1/RUNX1T1 induces expression of JUP.
JUP induces expression of CCND1, MYC and PPARD.
JUP binds TCF7 group (TCF7, TCF7L1, TCF7L2, LEF1).
SPI1 has lost its interaction with CSF1R.
RARA/PML induces expression of CCNA1/CCNA2, JUP, RARA/ZBTB16 and MYC.
RARA/PML inhibits SPI1.
RARA/PML represses expression of CEBPE and BCL2A1.
RARA/ZBTB16 induces expression of CCNA1/CCNA2 and JUP.
RARA/ZBTB16 represses expression of DUSP6.

Genes
PIK3CB (107513958): phosphatidylinositol 4,5-bisphosphate 3-kinase catalytic subunit beta isoform isoform X1 [K00922; EC 2.7.1.153]
PIK3CA (107517828): phosphatidylinositol 4,5-bisphosphate 3-kinase catalytic subunit alpha isoform [K00922; EC 2.7.1.153]
PIK3CD (107520152): phosphatidylinositol 4,5-bisphosphate 3-kinase catalytic subunit delta isoform isoform X1 [K00922; EC 2.7.1.153]
BAD (107497091): bcl2-associated agonist of cell death [K02158]
BCL2A1 (107500387): bcl-2-related protein A1 isoform X1 [K02162]
NFKB1 (107517900): nuclear factor NF-kappa-B p105 subunit isoform X1 [K02580]
TCF7 (107506797): transcription factor 7 isoform X1 [K02620]
PER2 (107510593): period circadian protein homolog 2 isoform X1 [K02633]
PIK3R1 (107498704): phosphatidylinositol 3-kinase regulatory subunit alpha isoform X1 [K02649]
107517899: phosphoinositide-3-kinase regulatory subunit alpha/beta/delta [K02649]
PIK3R2 (107521668): phosphatidylinositol 3-kinase regulatory subunit beta isoform X1 [K02649]
HRAS (107507127): GTPase HRas isoform X1 [K02833]
SOS2 (107511436): son of sevenless homolog 2 [K03099]
SOS1 (107519446): son of sevenless homolog 1 isoform X1 [K03099]
GRB2 (107503781): growth factor receptor-bound protein 2 [K04364]
BRAF (107504052): serine/threonine-protein kinase B-raf isoform X2 [K04365; EC 2.7.11.1]
RAF1 (107519729): RAF proto-oncogene serine/threonine-protein kinase isoform X1 [K04366; EC 2.7.11.1]
MAP2K1 (107508942): dual specificity mitogen-activated protein kinase kinase 1 isoform X1 [K04368; EC 2.7.12.2]
MAP2K2 (107510634): dual specificity mitogen-activated protein kinase kinase 2 isoform X1 [K04369; EC 2.7.12.2]
MAPK1 (107497830): mitogen-activated protein kinase 1 [K04371; EC 2.7.11.24]
MAPK3 (107515836): mitogen-activated protein kinase 3 isoform X1 [K04371; EC 2.7.11.24]
MYC (107506202): myc proto-oncogene protein [K04377]
CD14 (107521575): monocyte differentiation antigen CD14 [K04391]
AKT1 (107498395): RAC-alpha serine/threonine-protein kinase [K04456; EC 2.7.11.1]
AKT3 (107513978): RAC-gamma serine/threonine-protein kinase isoform X1 [K04456; EC 2.7.11.1]
AKT2 (107521783): RAC-beta serine/threonine-protein kinase isoform X1 [K04456; EC 2.7.11.1]
CHUK (107499756): inhibitor of nuclear factor kappa-B kinase subunit alpha isoform X1 [K04467; EC 2.7.11.10]
TCF7L1 (107506285): transcription factor 7-like 1 [K04490]
TCF7L2 (107511705): transcription factor 7-like 2 isoform X1 [K04491]
LEF1 (107511497): lymphoid enhancer-binding factor 1 isoform X1 [K04492]
CCND1 (107503391): G1/S-specific cyclin-D1 [K04503]
PPARD (107511944): peroxisome proliferator-activated receptor delta isoform X1 [K04504]
RPS6KB2 (107503682): ribosomal protein S6 kinase beta-2 isoform X1 [K04688; EC 2.7.11.1]
RPS6KB1 (107510136): ribosomal protein S6 kinase beta-1 isoform X1 [K04688; EC 2.7.11.1]
STAT3 (107513823): signal transducer and activator of transcription 3 isoform X1 [K04692]
PIM1 (107514690): serine/threonine-protein kinase pim-1 [K04702; EC 2.7.11.1]
RELA (107497522): transcription factor p65 [K04735]
CSF1R (107513557): macrophage colony-stimulating factor 1 receptor isoform X1 [K05090; EC 2.7.10.1]
KIT (107499790): mast/stem cell growth factor receptor Kit isoform X1 [K05091; EC 2.7.10.1]
FLT3 (107514324): receptor-type tyrosine-protein kinase FLT3 isoform X1 [K05092; EC 2.7.10.1]
CSF2 (107497048): granulocyte-macrophage colony-stimulating factor [K05427]
ITGAM (107506837): integrin alpha-M isoform X1 [K06461]
FCGR1A (107504605): high affinity immunoglobulin gamma Fc receptor I [K06498]
CCNA1 (107513901): cyclin-A1 [K06627]
CCNA2 (107521174): cyclin-A2 [K06627]
MTOR (107513109): serine/threonine-protein kinase mTOR isoform X2 [K07203; EC 2.7.11.1]
EIF4EBP1 (107515968): eukaryotic translation initiation factor 4E-binding protein 1 [K07205]
IKBKB (107501353): inhibitor of nuclear factor kappa-B kinase subunit beta isoform X1 [K07209; EC 2.7.11.10]
IKBKG (107499585): NF-kappa-B essential modulator isoform X1 [K07210]
KRAS (107497434): GTPase KRas isoform X1 [K07827]
NRAS (107499847): LOW QUALITY PROTEIN: GTPase NRas [K07828]
RUNX1 (107520364): runt-related transcription factor 1 isoform X1 [K08367]
RARA (107520689): retinoic acid receptor alpha isoform X1 [K08527]
PIM2 (107515019): serine/threonine-protein kinase pim-2 [K08806; EC 2.7.11.1]
ARAF (107509353): serine/threonine-protein kinase A-Raf isoform X1 [K08845; EC 2.7.11.1]
CEBPA (107504204): CCAAT/enhancer binding protein (C/EBP), alpha [K09055]
SPI1 (107511843): transcription factor PU.1 [K09438]
CEBPE (107497975): CCAAT/enhancer binding protein (C/EBP), epsilon [K10051]
RUNX1T1 (107512357): CBFA2/RNUX1 translocation partner 1 [K10053]
PML (107500111): protein PML isoform X1 [K10054; EC 2.3.2.-]
ZBTB16 (107512947): zinc finger and BTB domain-containing protein 16 [K10055]
JUP (107513800): LOW QUALITY PROTEIN: junction plakoglobin [K10056]
MPO (107499177): myeloperoxidase isoform X1 [K10789; EC 1.11.2.2]
107513821: signal transducer and activator of transcription 5A [K11223]
STAT5B (107513822): signal transducer and activator of transcription 5B isoform X2 [K11224]
DUSP6 (107520910): dual specificity protein phosphatase 6 [K21946; EC 3.1.3.16, 3.1.3.48]
